UDP-N-acetyl-alpha-D-glucosamine biosynthesis in Tyto alba

Class: Nucleotide-sugar biosynthesis. Proteins placed by automatic annotation (unreviewed entries).

Sub-pathway: N-acetyl-alpha-D-glucosamine 1-phosphate from alpha-D-glucosamine 6-phosphate (route I)
Step 2 of 2: phosphoacetylglucosamine mutase (EC 5.4.2.3). Genes: N341_00737 (A0A093ERA0)
  N-acetyl-alpha-D-glucosamine 1-phosphate = N-acetyl-D-glucosamine 6-phosphate [RHEA:23804]

Sub-pathway: alpha-D-glucosamine 6-phosphate from D-fructose 6-phosphate
Step 1 of 1: glutamine--fructose-6-phosphate transaminase (isomerizing) (EC 2.6.1.16). Genes: N341_03941 (A0A093EZP3), N341_08988 (A0A093FHS5)
  D-fructose 6-phosphate + L-glutamine = D-glucosamine 6-phosphate + L-glutamate [RHEA:13237]
